Organism: Geobacter argillaceus. Proteins placed by automatic annotation (unreviewed entries).

Sub-pathway: sn-glycerol 3-phosphate from glycerol
Step 1 of 1: glycerol kinase (EC 2.7.1.30). Genes: glpK (JN12_01311, A0A562VPF1)
  glycerol + ATP = sn-glycerol 3-phosphate + ADP + H(+) [RHEA:21644]

Pathway: glycerol degradation via glycerol kinase pathway (polyol metabolism) in Geobacter argillaceus.
